# Protein homeostasis > ubiquitin-proteasome system > 26S proteasome

Organism: Chlamydomonas reinhardtii
Source: MapMan bin assignment (PLAZA 5.0)

Protein homeostasis > ubiquitin-proteasome system > 26S proteasome > 20S core particle (15):
CHLRE_10g418100v5 CHLRE_17g724350v5 CHLRE_26g756797v5 CHLRE_06g267500v5 CHLRE_06g279000v5 CHLRE_08g373250v5 CHLRE_06g280850v5 CHLRE_06g304300v5 CHLRE_10g461950v5 CHLRE_14g619550v5 CHLRE_17g705400v5 CHLRE_10g424400v5 CHLRE_12g531100v5 CHLRE_14g610950v5 CHLRE_01g030850v5

Protein homeostasis > ubiquitin-proteasome system > 26S proteasome > 19S regulatory particle (18):
CHLRE_01g011500v5, CHLRE_02g097650v5, CHLRE_04g216600v5, CHLRE_06g275650v5, CHLRE_06g278256v5, CHLRE_07g329700v5, CHLRE_09g402450v5, CHLRE_10g439150v5, CHLRE_11g469450v5, CHLRE_13g581450v5, CHLRE_14g625400v5, CHLRE_14g632775v5, CHLRE_16g663500v5, CHLRE_16g676197v5, CHLRE_17g708300v5, CHLRE_17g710150v5, CHLRE_17g727950v5, CHLRE_17g734516v5

Protein homeostasis > ubiquitin-proteasome system > 26S proteasome > regulation (1):
- CHLRE_07g331000v5 (uncharacterized protein)

Identifier: 19.2.5
Parent bin: Protein homeostasis > ubiquitin-proteasome system
Child terms with annotated genes: Protein homeostasis > ubiquitin-proteasome system > 26S proteasome > 20S core particle (15); Protein homeostasis > ubiquitin-proteasome system > 26S proteasome > 19S regulatory particle (18); Protein homeostasis > ubiquitin-proteasome system > 26S proteasome > regulation (1)
